Lysine degradation - Streptomyces koyangensis
KEGG pathway sky00310
Organism: Streptomyces koyangensis (Prokaryotes > Bacteria > Actinomycetota > Streptomyces)
The steps and any description are KEGG's general ones. This genome's genes are matched to them by orthology.
Class: Metabolism > Amino acid metabolism

Lysine degradation, bacteria, L-lysine => glutarate => succinate/acetyl-CoA (module M00957, partly present):
Step 1: L-Lysine => 5-Aminopentanamide. L-Lysine + Oxygen <=> 5-Aminopentanamide + CO2 + H2O (R00449, EC 1.13.12.2). Catalysed by lysine 2-monooxygenase: D0C37_29005.
Step 2: 5-Aminopentanamide => 5-Aminopentanoate. 5-Aminopentanamide + H2O <=> 5-Aminopentanoate + Ammonia (R02273, EC 3.5.1.30). Catalysed by 5-aminopentanamidase: D0C37_29000.
Step 3: 5-Aminopentanoate <=> 5-Oxopentanoate. 5-Aminopentanoate + 2-Oxoglutarate <=> 5-Oxopentanoate + L-Glutamate (R02274, EC 2.6.1.48). Catalysed by 4-aminobutyrate aminotransferase / (S)-3-amino-2-methylpropionate transaminase / 5-aminovalerate transaminase: gabT (D0C37_07415).
Step 4: 5-Oxopentanoate <=> Glutarate. 5-Oxopentanoate + NAD+ + H2O <=> Glutarate + NADH + H+ (R02401, EC 1.2.1.20). Catalysed by succinate-semialdehyde dehydrogenase / glutarate-semialdehyde dehydrogenase: D0C37_03075, D0C37_09155, D0C37_20735, D0C37_25135.
Step 5: Glutarate + 2-Oxoglutarate => (S)-2-Hydroxyglutarate + Succinate. Reaction R12216. No gene is listed for this step.
Step 6: (S)-2-Hydroxyglutarate => 2-Oxoglutarate. (S)-2-Hydroxyglutarate + Quinone <=> 2-Oxoglutarate + Hydroquinone (R12217, EC 1.1.5.13). Catalysed by (S)-2-hydroxyglutarate dehydrogenase: D0C37_17355.
Step 7: From the product of step 4: Glutarate => Glutaryl-CoA. Reaction R13035. No gene is listed for this step.
Step 8: Glutaryl-CoA => Crotonoyl-CoA. Glutaryl-CoA + Electron-transferring flavoprotein <=> Crotonoyl-CoA + Reduced electron-transferring flavoprotein + CO2 (R02488, EC 1.3.8.6). Catalysed by glutaryl-CoA dehydrogenase: D0C37_24665.
Step 9: Crotonoyl-CoA => (S)-3-Hydroxybutanoyl-CoA. (S)-3-Hydroxybutanoyl-CoA <=> Crotonoyl-CoA + H2O (R03026, EC 4.2.1.17). Catalysed by enoyl-CoA hydratase: D0C37_08455; 3-hydroxyacyl-CoA dehydrogenase / enoyl-CoA hydratase / 3-hydroxybutyryl-CoA epimerase: D0C37_03040.
Step 10: (S)-3-Hydroxybutanoyl-CoA <=> Acetoacetyl-CoA. (S)-3-Hydroxybutanoyl-CoA + NAD+ <=> Acetoacetyl-CoA + NADH + H+ (R01975, EC 1.1.1.35). Catalysed by 3-hydroxyacyl-CoA dehydrogenase / enoyl-CoA hydratase / 3-hydroxybutyryl-CoA epimerase: D0C37_03040.
Step 11: Acetoacetyl-CoA => Acetyl-CoA. 2 Acetyl-CoA <=> CoA + Acetoacetyl-CoA (R00238, EC 2.3.1.9). Catalysed by acetyl-CoA C-acetyltransferase: D0C37_02480, D0C37_03045, D0C37_08835, D0C37_11705, D0C37_19565.

Further reactions:
Enzyme N6-(dihydrolipoyl)lysine => Enzyme N6-(lipoyl)lysine. Enzyme N6-(dihydrolipoyl)lysine + NAD+ <=> Enzyme N6-(lipoyl)lysine + NADH + H+ (R07618, EC 1.8.1.4). Catalysed by dihydrolipoyl dehydrogenase: lpdA (D0C37_04680), lpdA (D0C37_25360).
4-Trimethylammoniobutanal => 4-Trimethylammoniobutanoate. 4-Trimethylammoniobutanal + NAD+ + H2O <=> 4-Trimethylammoniobutanoate + NADH + H+ (R03283, EC 1.2.1.3). Catalysed by aldehyde dehydrogenase (NAD+): D0C37_18780, D0C37_21655.
